# Protein translocation > chloroplast > thylakoid membrane Tat translocation system > component cpTatB

Organism: Glycine max
Source: MapMan bin assignment (MapMan store resource 533)

Genes assigned to this bin (2):
- LOC100781301 (uncharacterized LOC100781301)
- LOC100799045 (sec-independent protein translocase protein TATB, chloroplastic)

Identifier: 23.1.6.2
Parent bin: Protein translocation > chloroplast > thylakoid membrane Tat translocation system
